signalling > receptor kinases > leucine rich repeat VIII-2
Physcomitrium patens, MapMan bin assignment (MapMan 3, cosmoss V1.6)

Identifier: 30.2.8.2
Parent bin: signalling > receptor kinases > leucine rich repeat VIII-1

Genes assigned to this bin (8):
Pp1s15_312V6.1 Pp1s21_157V6.1 Pp1s51_326V6.1 Pp1s51_330V6.1 Pp1s54_23V6.1 Pp1s244_27V6.2 Pp1s53_183V6.1 Pp1s300_32V6.1
